Organism: Lactuca sativa
Source: MapMan bin assignment (PLAZA 5.0)

Pattern-triggered immunity (PTI) network (41):
Lsat_1_v5_gn_1_129101, Lsat_1_v5_gn_1_13380, Lsat_1_v5_gn_1_51960, Lsat_1_v5_gn_1_52821, Lsat_1_v5_gn_2_106620, Lsat_1_v5_gn_2_110100, Lsat_1_v5_gn_2_112840, Lsat_1_v5_gn_2_115401, Lsat_1_v5_gn_2_119220, Lsat_1_v5_gn_2_6000, Lsat_1_v5_gn_2_94041, Lsat_1_v5_gn_3_25860, Lsat_1_v5_gn_3_31781, Lsat_1_v5_gn_4_109800, Lsat_1_v5_gn_4_2160, Lsat_1_v5_gn_5_170480, Lsat_1_v5_gn_5_170501, Lsat_1_v5_gn_6_100781, Lsat_1_v5_gn_6_27941, Lsat_1_v5_gn_7_32741, Lsat_1_v5_gn_7_32801, Lsat_1_v5_gn_7_32841, Lsat_1_v5_gn_7_32920, Lsat_1_v5_gn_7_33320, Lsat_1_v5_gn_7_79861,
Lsat_1_v5_gn_8_120280, Lsat_1_v5_gn_8_120300, Lsat_1_v5_gn_8_121961, Lsat_1_v5_gn_8_153920, Lsat_1_v5_gn_8_15441, Lsat_1_v5_gn_8_20520, Lsat_1_v5_gn_9_106720, Lsat_1_v5_gn_9_107540, Lsat_1_v5_gn_9_117561, Lsat_1_v5_gn_9_117581, Lsat_1_v5_gn_9_117621, Lsat_1_v5_gn_9_117641, Lsat_1_v5_gn_9_1221, Lsat_1_v5_gn_9_23580, Lsat_1_v5_gn_9_42940, Lsat_1_v5_gn_9_66040

Effector-triggered immunity (ETI) network (228):
Lsat_1_v5_gn_0_40241, Lsat_1_v5_gn_0_41301, Lsat_1_v5_gn_0_43840, Lsat_1_v5_gn_0_441, Lsat_1_v5_gn_1_100660, Lsat_1_v5_gn_1_101021, Lsat_1_v5_gn_1_101141, Lsat_1_v5_gn_1_101181, Lsat_1_v5_gn_1_101221, Lsat_1_v5_gn_1_101541, Lsat_1_v5_gn_1_101561, Lsat_1_v5_gn_1_101600, Lsat_1_v5_gn_1_101761, Lsat_1_v5_gn_1_101920, Lsat_1_v5_gn_1_102000, Lsat_1_v5_gn_1_102041, Lsat_1_v5_gn_1_102120, Lsat_1_v5_gn_1_102140, Lsat_1_v5_gn_1_102200, Lsat_1_v5_gn_1_102280, Lsat_1_v5_gn_1_105241, Lsat_1_v5_gn_1_11300, Lsat_1_v5_gn_1_19281, Lsat_1_v5_gn_1_41961, Lsat_1_v5_gn_1_66260,
Lsat_1_v5_gn_1_77280, Lsat_1_v5_gn_1_77560, Lsat_1_v5_gn_1_77600, Lsat_1_v5_gn_1_78021, Lsat_1_v5_gn_1_79100, Lsat_1_v5_gn_1_79401, Lsat_1_v5_gn_1_80040, Lsat_1_v5_gn_1_80200, Lsat_1_v5_gn_1_80260, Lsat_1_v5_gn_1_80280, Lsat_1_v5_gn_1_80340, Lsat_1_v5_gn_1_86101, Lsat_1_v5_gn_1_91840, Lsat_1_v5_gn_1_91860, Lsat_1_v5_gn_1_91880, Lsat_1_v5_gn_1_91940, Lsat_1_v5_gn_1_92080, Lsat_1_v5_gn_1_92100, Lsat_1_v5_gn_1_92120, Lsat_1_v5_gn_1_92800, Lsat_1_v5_gn_1_92860, Lsat_1_v5_gn_1_93520, Lsat_1_v5_gn_1_93600, Lsat_1_v5_gn_1_93741, Lsat_1_v5_gn_1_93820,
Lsat_1_v5_gn_1_93941, Lsat_1_v5_gn_1_94001, Lsat_1_v5_gn_1_94101, Lsat_1_v5_gn_1_94121, Lsat_1_v5_gn_1_94261, Lsat_1_v5_gn_1_94401, Lsat_1_v5_gn_1_94481, Lsat_1_v5_gn_1_94980, Lsat_1_v5_gn_1_95060, Lsat_1_v5_gn_1_98941, Lsat_1_v5_gn_1_99060, Lsat_1_v5_gn_1_99140, Lsat_1_v5_gn_1_99400, Lsat_1_v5_gn_2_11741, Lsat_1_v5_gn_2_129741, Lsat_1_v5_gn_2_13121, Lsat_1_v5_gn_2_13161, Lsat_1_v5_gn_2_14340, Lsat_1_v5_gn_2_14460, Lsat_1_v5_gn_2_15901, Lsat_1_v5_gn_2_15941, Lsat_1_v5_gn_2_15981, Lsat_1_v5_gn_2_17301, Lsat_1_v5_gn_2_31321, Lsat_1_v5_gn_2_32820,
Lsat_1_v5_gn_2_46760, Lsat_1_v5_gn_2_60401, Lsat_1_v5_gn_2_86861, Lsat_1_v5_gn_3_120800, Lsat_1_v5_gn_3_33421, Lsat_1_v5_gn_4_111140, Lsat_1_v5_gn_4_142780, Lsat_1_v5_gn_4_143541, Lsat_1_v5_gn_4_144921, Lsat_1_v5_gn_4_147380, Lsat_1_v5_gn_4_147480, Lsat_1_v5_gn_4_148140, Lsat_1_v5_gn_4_148200, Lsat_1_v5_gn_4_148261, Lsat_1_v5_gn_4_148360, Lsat_1_v5_gn_4_148421, Lsat_1_v5_gn_4_150441, Lsat_1_v5_gn_4_150461, Lsat_1_v5_gn_4_150481, Lsat_1_v5_gn_4_150561, Lsat_1_v5_gn_4_150641, Lsat_1_v5_gn_4_150681, Lsat_1_v5_gn_4_168480, Lsat_1_v5_gn_4_180921, Lsat_1_v5_gn_4_180961,
Lsat_1_v5_gn_4_180981, Lsat_1_v5_gn_4_181061, Lsat_1_v5_gn_4_37660, Lsat_1_v5_gn_4_37841, Lsat_1_v5_gn_4_37901, Lsat_1_v5_gn_4_37921, Lsat_1_v5_gn_4_62941, Lsat_1_v5_gn_5_101700, Lsat_1_v5_gn_5_103361, Lsat_1_v5_gn_5_128960, Lsat_1_v5_gn_5_140541, Lsat_1_v5_gn_5_18140, Lsat_1_v5_gn_5_18180, Lsat_1_v5_gn_5_27220, Lsat_1_v5_gn_5_38001, Lsat_1_v5_gn_5_39440, Lsat_1_v5_gn_5_39460, Lsat_1_v5_gn_5_39581, Lsat_1_v5_gn_5_5781, Lsat_1_v5_gn_5_78281, Lsat_1_v5_gn_5_82100, Lsat_1_v5_gn_6_60701, Lsat_1_v5_gn_6_74641, Lsat_1_v5_gn_7_35540, Lsat_1_v5_gn_7_44820,
Lsat_1_v5_gn_7_44940, Lsat_1_v5_gn_7_44960, Lsat_1_v5_gn_7_46580, Lsat_1_v5_gn_7_46600, Lsat_1_v5_gn_7_46620, Lsat_1_v5_gn_7_46640, Lsat_1_v5_gn_7_46720, Lsat_1_v5_gn_7_48041, Lsat_1_v5_gn_7_48060, Lsat_1_v5_gn_7_48101, Lsat_1_v5_gn_7_48140, Lsat_1_v5_gn_7_48161, Lsat_1_v5_gn_7_48220, Lsat_1_v5_gn_7_48240, Lsat_1_v5_gn_7_55380, Lsat_1_v5_gn_7_66320, Lsat_1_v5_gn_7_66420, Lsat_1_v5_gn_8_112021, Lsat_1_v5_gn_8_112140, Lsat_1_v5_gn_8_112841, Lsat_1_v5_gn_8_112941, Lsat_1_v5_gn_8_113021, Lsat_1_v5_gn_8_114401, Lsat_1_v5_gn_8_114481, Lsat_1_v5_gn_8_14700,
Lsat_1_v5_gn_8_155520, Lsat_1_v5_gn_8_18160, Lsat_1_v5_gn_8_1841, Lsat_1_v5_gn_8_1861, Lsat_1_v5_gn_8_40680, Lsat_1_v5_gn_8_46921, Lsat_1_v5_gn_8_47001, Lsat_1_v5_gn_8_47121, Lsat_1_v5_gn_8_47141, Lsat_1_v5_gn_8_47281, Lsat_1_v5_gn_8_47361, Lsat_1_v5_gn_8_48221, Lsat_1_v5_gn_8_48241, Lsat_1_v5_gn_8_48341, Lsat_1_v5_gn_8_48361, Lsat_1_v5_gn_8_48440, Lsat_1_v5_gn_8_48501, Lsat_1_v5_gn_8_48561, Lsat_1_v5_gn_8_48581, Lsat_1_v5_gn_8_48621, Lsat_1_v5_gn_8_48680, Lsat_1_v5_gn_8_48700, Lsat_1_v5_gn_8_48740, Lsat_1_v5_gn_8_48960, Lsat_1_v5_gn_8_49000,
Lsat_1_v5_gn_8_49401, Lsat_1_v5_gn_8_49481, Lsat_1_v5_gn_8_49780, Lsat_1_v5_gn_8_49860, Lsat_1_v5_gn_8_49880, Lsat_1_v5_gn_8_49901, Lsat_1_v5_gn_8_49961, Lsat_1_v5_gn_8_49981, Lsat_1_v5_gn_8_50060, Lsat_1_v5_gn_8_50380, Lsat_1_v5_gn_8_50421, Lsat_1_v5_gn_8_50481, Lsat_1_v5_gn_8_50541, Lsat_1_v5_gn_8_50621, Lsat_1_v5_gn_8_50681, Lsat_1_v5_gn_8_50701, Lsat_1_v5_gn_8_51501, Lsat_1_v5_gn_8_82140, Lsat_1_v5_gn_8_85560, Lsat_1_v5_gn_9_122021, Lsat_1_v5_gn_9_123541, Lsat_1_v5_gn_9_123581, Lsat_1_v5_gn_9_123601, Lsat_1_v5_gn_9_123641, Lsat_1_v5_gn_9_125101,
Lsat_1_v5_gn_9_125141, Lsat_1_v5_gn_9_14781, Lsat_1_v5_gn_9_15261, Lsat_1_v5_gn_9_29080, Lsat_1_v5_gn_9_58521, Lsat_1_v5_gn_9_61740, Lsat_1_v5_gn_9_61900, Lsat_1_v5_gn_9_90140, Lsat_1_v5_gn_9_90700, Lsat_1_v5_gn_9_91281, Lsat_1_v5_gn_9_91361, Lsat_1_v5_gn_9_91400, Lsat_1_v5_gn_9_91441, Lsat_1_v5_gn_9_91461, Lsat_1_v5_gn_9_91481, Lsat_1_v5_gn_9_91521, Lsat_1_v5_gn_9_91561, Lsat_1_v5_gn_9_91840, Lsat_1_v5_gn_9_91880, Lsat_1_v5_gn_9_91940, Lsat_1_v5_gn_9_92681, Lsat_1_v5_gn_9_92720, Lsat_1_v5_gn_9_92740, Lsat_1_v5_gn_9_92800, Lsat_1_v5_gn_9_92880,
Lsat_1_v5_gn_9_92980, Lsat_1_v5_gn_9_93340, Lsat_1_v5_gn_9_96901

Defense mechanisms (52):
Lsat_1_v5_gn_3_59901, Lsat_1_v5_gn_5_139181, Lsat_1_v5_gn_1_71580, Lsat_1_v5_gn_5_16860, Lsat_1_v5_gn_7_90221, Lsat_1_v5_gn_5_65440, Lsat_1_v5_gn_7_73381, Lsat_1_v5_gn_0_8000, Lsat_1_v5_gn_4_72721, Lsat_1_v5_gn_4_73301, Lsat_1_v5_gn_4_50941, Lsat_1_v5_gn_7_90281, Lsat_1_v5_gn_9_4341, Lsat_1_v5_gn_5_102361, Lsat_1_v5_gn_9_122941, Lsat_1_v5_gn_5_142961, Lsat_1_v5_gn_4_140521, Lsat_1_v5_gn_1_26300, Lsat_1_v5_gn_3_7561, Lsat_1_v5_gn_8_67421, Lsat_1_v5_gn_5_156980, Lsat_1_v5_gn_2_131440, Lsat_1_v5_gn_2_31440, Lsat_1_v5_gn_0_7960, Lsat_1_v5_gn_4_30161,
Lsat_1_v5_gn_8_145101, Lsat_1_v5_gn_5_91001, Lsat_1_v5_gn_8_83541, Lsat_1_v5_gn_5_70941, Lsat_1_v5_gn_7_90161, Lsat_1_v5_gn_7_90580, Lsat_1_v5_gn_1_26140, Lsat_1_v5_gn_5_16740, Lsat_1_v5_gn_7_90800, Lsat_1_v5_gn_5_16720, Lsat_1_v5_gn_9_28061, Lsat_1_v5_gn_7_90700, Lsat_1_v5_gn_4_57101, Lsat_1_v5_gn_1_26120, Lsat_1_v5_gn_9_14580, Lsat_1_v5_gn_8_79221, Lsat_1_v5_gn_9_28081, Lsat_1_v5_gn_1_26320, Lsat_1_v5_gn_5_78281, Lsat_1_v5_gn_5_102741, Lsat_1_v5_gn_1_78761, Lsat_1_v5_gn_3_27700, Lsat_1_v5_gn_8_103681, Lsat_1_v5_gn_5_65860, Lsat_1_v5_gn_7_81140,
Lsat_1_v5_gn_2_56501, Lsat_1_v5_gn_9_114060

MapMan bin: External stimuli response > pathogen
Identifier: 26.9
Parent bin: External stimuli response
Child terms with annotated genes: External stimuli response > pathogen > pattern-triggered immunity (PTI) network (41); External stimuli response > pathogen > effector-triggered immunity (ETI) network (228); External stimuli response > pathogen > defense mechanisms (52)
